# 676721120 targets

Organism: Sisymbrium irio
Source: PlantRegMap
Method: promoter motif matches that lie in conserved elements or pass the FunTFBS conservation filter

Targets with a functional binding site (FunTFBS) (94):
676709084, 676709632, 676709634, 676710054, 676711178, 676712500, 676713022, 676713318, 676714498, 676714700, 676714892, 676717284, 676717422, 676717706, 676717708, 676717804, 676717852, 676718160, 676718176, 676718610, 676720354, 676720358, 676721154, 676721558, 676721566,
676723708, 676724092, 676725178, 676725546, 676725860, 676725862, 676727254, 676727562, 676729464, 676732988, 676733144, 676734620, 676734792, 676735480, 676735630, 676735908, 676736652, 676737212, 676739510, 676739546, 676741664, 676743890, 676744066, 676745758, 676745760,
676746166, 676747066, 676747660, 676748246, 676748404, 676748816, 676748948, 676749114, 676750068, 676752084, 676752212, 676752472, 676752512, 676752878, 676753242, 676753358, 676754162, 676754260, 676754510, 676754912, 676756444, 676758136, 676758480, 676759390, 676759810,
676763202, 676764994, 676764996, 676765102, 676773256, 676773258, 676773758, 676774552, 676775708, 676779192, 676780106, 676782682, 676784054, 676784412, 676784684, 676785942, 676787896, 676788006, 676790832

Targets with a motif in a conserved element (720):
676707886, 676707930, 676708340, 676708410, 676708438, 676708440, 676708700, 676708858, 676709008, 676709252, 676709304, 676709306, 676709312, 676709314, 676709356, 676709528, 676709688, 676709706, 676709818, 676709886, 676709970, 676709992, 676710060, 676710082, 676710088,
676710812, 676710888, 676710934, 676711206, 676711648, 676711744, 676711976, 676712602, 676713042, 676713142, 676713182, 676713206, 676713224, 676713540, 676713542, 676713670, 676714226, 676714706, 676714818, 676714868, 676714994, 676715240, 676715388, 676715398, 676715416,
676715418, 676715548, 676715924, 676716080, 676716288, 676716674, 676717824, 676717826, 676718078, 676718220, 676718224, 676718238, 676718298, 676718300, 676718364, 676718518, 676718592, 676718790, 676718798, 676719154, 676719156, 676719172, 676719318, 676719434, 676719476,
676719524, 676719526, 676719736, 676720280, 676720494, 676720588, 676720590, 676720638, 676720680, 676720958, 676721034, 676721050, 676721088, 676721118, 676721130, 676721140, 676721222, 676721234, 676721280, 676721282, 676721290, 676721322, 676721392, 676721408, 676721564,
676721594, 676721782, 676721784, 676722088, 676722156, 676722166, 676722694, 676722894, 676722900, 676722918, 676723066, 676723092, 676723194, 676723292, 676723306, 676723384, 676723430, 676723432, 676723456, 676723544, 676723784, 676723786, 676723924, 676724180, 676724192,
676724236, 676724440, 676724534, 676724544, 676724630, 676725058, 676725190, 676725252, 676725276, 676725278, 676725352, 676725356, 676725448, 676725476, 676725684, 676725812, 676725944, 676725958, 676725984, 676725992, 676725994, 676726356, 676726496, 676726528, 676726614,
676726626, 676726660, 676726682, 676726688, 676726830, 676726940, 676726942, 676726966, 676727006, 676727220, 676727272, 676727334, 676727516, 676727564, 676727590, 676727640, 676727644, 676727810, 676727830, 676727886, 676728294, 676728468, 676728544, 676728570, 676728738,
676728748, 676728762, 676729072, 676729162, 676729274, 676729294, 676729366, 676729466, 676729538, 676729704, 676729746, 676729796, 676729840, 676730022, 676730076, 676730084, 676730154, 676730174, 676730658, 676730686, 676730706, 676730730, 676730946, 676730956, 676730982,
676731004, 676731014, 676731136, 676731192, 676731322, 676731324, 676731736, 676732102, 676732104, 676732458, 676732460, 676732488, 676732540, 676732754, 676732756, 676732768, 676732970, 676733248, 676733408, 676733448, 676733556, 676733558, 676733570, 676733576, 676733582,
676733666, 676733828, 676733870, 676734568, 676734734, 676734786, 676734896, 676734922, 676735028, 676735036, 676735104, 676735188, 676735216, 676735422, 676735424, 676735564, 676735574, 676735710, 676735794, 676735796, 676735846, 676736104, 676736126, 676736624, 676736730,
676736754, 676736874, 676737106, 676737144, 676737274, 676737300, 676737344, 676737352, 676737374, 676737416, 676737434, 676737474, 676737502, 676737600, 676737658, 676737676, 676737678, 676737766, 676737786, 676737806, 676737836, 676737972, 676737974, 676738040, 676738044,
676738180, 676738280, 676738292, 676738826, 676739170, 676739172, 676739196, 676739320, 676739412, 676739418, 676739496, 676739586, 676739606, 676739630, 676739644, 676739646, 676740036, 676740162, 676740438, 676740666, 676740682, 676741358, 676741686, 676742096, 676742104,
676742220, 676742224, 676742246, 676742250, 676742400, 676742478, 676742886, 676742922, 676742946, 676743006, 676743078, 676743084, 676743160, 676743188, 676743256, 676743258, 676743532, 676743590, 676743644, 676743834, 676744006, 676744024, 676744052, 676744250, 676744438,
676744602, 676744678, 676744690, 676744706, 676744708, 676744842, 676745012, 676745064, 676745716, 676745748, 676745768, 676745834, 676746024, 676746054, 676746130, 676746534, 676746568, 676746570, 676746660, 676746668, 676746674, 676746728, 676746730, 676746796, 676746984,
676747004, 676747016, 676747020, 676747060, 676747062, 676747166, 676747200, 676747212, 676747540, 676748052, 676748092, 676748094, 676748240, 676748266, 676748312, 676748314, 676748378, 676748380, 676748564, 676748914, 676748974, 676749116, 676749314, 676749354, 676749544,
676749560, 676749572, 676749576, 676749624, 676749674, 676749770, 676749772, 676749902, 676749920, 676750340, 676750578, 676750584, 676750596, 676751064, 676751316, 676751322, 676751464, 676751562, 676751642, 676751644, 676751750, 676751790, 676751932, 676752094, 676752172,
676752232, 676752266, 676752306, 676752312, 676752318, 676752352, 676752446, 676752558, 676752590, 676752688, 676752728, 676752748, 676752754, 676752814, 676752832, 676752874, 676752922, 676753148, 676753150, 676753230, 676753274, 676753436, 676753440, 676753442, 676753586,
676753590, 676753718, 676753916, 676754090, 676754168, 676754234, 676754238, 676754324, 676754326, 676754416, 676754474, 676754478, 676754562, 676754758, 676754764, 676754820, 676755242, 676755282, 676755334, 676755380, 676755800, 676755814, 676755952, 676756212, 676756402,
676756410, 676756438, 676756862, 676756864, 676757012, 676757040, 676757086, 676757364, 676757460, 676757550, 676757664, 676757666, 676757846, 676757986, 676758038, 676758140, 676758166, 676758214, 676758350, 676758540, 676758922, 676759074, 676759080, 676759300, 676759436,
676759610, 676759650, 676759666, 676759798, 676759860, 676759908, 676759966, 676760034, 676760616, 676760686, 676760694, 676760768, 676760816, 676761108, 676761460, 676761502, 676762076, 676762196, 676762316, 676762318, 676762460, 676762810, 676762834, 676763024, 676763222,
676763418, 676763420, 676763538, 676763630, 676763716, 676764036, 676764884, 676764914, 676764934, 676765106, 676765108, 676765110, 676765112, 676765220, 676765222, 676765426, 676765438, 676765744, 676765748, 676765756, 676765760, 676765774, 676766076, 676766336, 676766390,
676766596, 676766890, 676766908, 676767176, 676767264, 676767484, 676768780, 676768782, 676769336, 676769338, 676769366, 676769596, 676769616, 676770150, 676770578, 676770600, 676770688, 676771774, 676771782, 676772000, 676772152, 676772174, 676772202, 676772208, 676772240,
676772270, 676772308, 676772800, 676772956, 676772960, 676773162, 676773208, 676773230, 676773272, 676773506, 676773520, 676773860, 676773962, 676774056, 676774076, 676774320, 676774392, 676774434, 676774534, 676774598, 676774600, 676774778, 676775160, 676775170, 676775832,
676775836, 676775994, 676776034, 676776048, 676776050, 676776090, 676776094, 676776148, 676776242, 676776412, 676776608, 676776642, 676776910, 676777196, 676777764, 676778716, 676779150, 676779288, 676779300, 676779326, 676779328, 676779344, 676779368, 676779512, 676780010,
676780032, 676780062, 676780064, 676780172, 676780194, 676780690, 676780800, 676780866, 676780928, 676780932, 676780954, 676780956, 676780988, 676781010, 676781232, 676781332, 676781356, 676781396, 676781404, 676781428, 676781664, 676781690, 676781794, 676782124, 676782276,
676782328, 676782336, 676782414, 676782648, 676782910, 676783160, 676783398, 676783932, 676784010, 676784108, 676784132, 676784300, 676784472, 676784506, 676784512, 676784604, 676784640, 676784714, 676784738, 676785062, 676785422, 676785522, 676785580, 676785646, 676785648,
676785922, 676785924, 676785954, 676785972, 676786070, 676786072, 676786088, 676786174, 676786308, 676786310, 676786738, 676786740, 676787978, 676788004, 676788020, 676788198, 676788344, 676788854, 676788882, 676789000, 676789042, 676789084, 676789100, 676789106, 676789136,
676789252, 676789270, 676789272, 676789340, 676789342, 676789350, 676789490, 676789492, 676789544, 676789716, 676789736, 676789738, 676789794, 676789940, 676789978, 676790978, 676791000, 676791016, 676791032, 676791034, 676791036, 676791092, 676791094, 676791100, 676791448,
676791452, 676791472, 676791494, 676791644, 676791856, 676791996, 676792098, 676792308, 676792320, 676792538, 676792930, 676793016, 676793338, 676793390, 676793430, 676794038, 676794188, 676794198, 676794482, 676794532
